Organism: Chenopodium quinoa
Source: MapMan bin assignment (MapMan store resource 546)

Genes assigned to this bin (2):
- aur62034119-ra
- aur62041286-ra

MapMan bin: Chromatin organisation > DNA methylation > RNA-directed DNA methylation (RdDM) pathway > downstream SUVH-DNAJ methylation reader complex > methylated DNA binding component SUVH1/3
Identifier: 12.5.1.16.1
Parent bin: Chromatin organisation > DNA methylation > RNA-directed DNA methylation (RdDM) pathway > downstream SUVH-DNAJ methylation reader complex
